FMN biosynthesis in Flavobacterium faecale

Class: Cofactor biosynthesis. Proteins placed by automatic annotation (unreviewed entries).

Sub-pathway: FMN from riboflavin (ATP route)
Step 1 of 1: riboflavin kinase (EC 2.7.1.26); FAD synthase (EC 2.7.7.2). Genes: FFWV33_03360 (A0A2S1LA85)
  riboflavin + ATP = FMN + ADP + H(+) [RHEA:14357]
  FMN + ATP + H(+) = FAD + diphosphate [RHEA:17237]
